Purine metabolism - Pseudomonas cavernae
KEGG pathway pcav00230
Organism: Pseudomonas cavernae (Prokaryotes > Bacteria > other Gammaproteobacteria > Pseudomonas)
The steps and any description are KEGG's general ones. This genome's genes are matched to them by orthology.
Only part of this genome's gene assignments is listed here.
Class: Metabolism > Nucleotide metabolism

## De novo purine biosynthesis, PRPP + glutamine => IMP (module M00048, complete in this genome)
1. 5-Phospho-alpha-D-ribose 1-diphosphate + L-Glutamine => 5-Phosphoribosylamine. 5-Phosphoribosylamine + Diphosphate + L-Glutamate <=> L-Glutamine + 5-Phospho-alpha-D-ribose 1-diphosphate + H2O (R01072, EC 2.4.2.14). Catalysed by amidophosphoribosyltransferase: D3880_14665.
2. 5-Phosphoribosylamine => 5'-Phosphoribosylglycinamide. ATP + 5-Phosphoribosylamine + Glycine <=> ADP + Orthophosphate + 5'-Phosphoribosylglycinamide (R04144, EC 6.3.4.13). Catalysed by phosphoribosylamine---glycine ligase: purD (D3880_19930).
3. 5'-Phosphoribosylglycinamide => 5'-Phosphoribosyl-N-formylglycinamide. 10-Formyltetrahydrofolate + 5'-Phosphoribosylglycinamide <=> Tetrahydrofolate + 5'-Phosphoribosyl-N-formylglycinamide (R04325, EC 2.1.2.2). Catalysed by phosphoribosylglycinamide formyltransferase 1: D3880_07070. Alternatively: Formate + ATP + 5'-Phosphoribosylglycinamide <=> ADP + Orthophosphate + 5'-Phosphoribosyl-N-formylglycinamide (R06974, EC 6.3.1.21). Catalysed by phosphoribosylglycinamide formyltransferase 2: D3880_06125.
4. 5'-Phosphoribosyl-N-formylglycinamide => 2-(Formamido)-N1-(5'-phosphoribosyl)acetamidine. ATP + 5'-Phosphoribosyl-N-formylglycinamide + L-Glutamine + H2O <=> ADP + Orthophosphate + 2-(Formamido)-N1-(5'-phosphoribosyl)acetamidine + L-Glutamate (R04463, EC 6.3.5.3). Catalysed by phosphoribosylformylglycinamidine synthase: D3880_06085.
5. 2-(Formamido)-N1-(5'-phosphoribosyl)acetamidine => Aminoimidazole ribotide. ATP + 2-(Formamido)-N1-(5'-phosphoribosyl)acetamidine <=> ADP + Orthophosphate + Aminoimidazole ribotide (R04208, EC 6.3.3.1). Catalysed by phosphoribosylformylglycinamidine cyclo-ligase: D3880_07075.
6. Aminoimidazole ribotide => 5-Carboxyamino-1-(5-phospho-D-ribosyl)imidazole. ATP + Aminoimidazole ribotide + HCO3- <=> ADP + Orthophosphate + 5-Carboxyamino-1-(5-phospho-D-ribosyl)imidazole (R07404, EC 6.3.4.18). Catalysed by 5-(carboxyamino)imidazole ribonucleotide synthase: D3880_22190.
7. 5-Carboxyamino-1-(5-phospho-D-ribosyl)imidazole <=> 1-(5-Phospho-D-ribosyl)-5-amino-4-imidazolecarboxylate (R07405, EC 5.4.99.18). Catalysed by 5-(carboxyamino)imidazole ribonucleotide mutase: purE (D3880_22195).
8. 1-(5-Phospho-D-ribosyl)-5-amino-4-imidazolecarboxylate <=> 1-(5'-Phosphoribosyl)-5-amino-4-(N-succinocarboxamide)-imidazole. ATP + 1-(5-Phospho-D-ribosyl)-5-amino-4-imidazolecarboxylate + L-Aspartate <=> ADP + Orthophosphate + 1-(5'-Phosphoribosyl)-5-amino-4-(N-succinocarboxamide)-imidazole (R04591, EC 6.3.2.6). Catalysed by phosphoribosylaminoimidazole-succinocarboxamide synthase: D3880_07310.
9. 1-(5'-Phosphoribosyl)-5-amino-4-(N-succinocarboxamide)-imidazole <=> 1-(5'-Phosphoribosyl)-5-amino-4-imidazolecarboxamide. 1-(5'-Phosphoribosyl)-5-amino-4-(N-succinocarboxamide)-imidazole <=> Fumarate + 1-(5'-Phosphoribosyl)-5-amino-4-imidazolecarboxamide (R04559, EC 4.3.2.2). Catalysed by adenylosuccinate lyase: D3880_12380.
10. 1-(5'-Phosphoribosyl)-5-amino-4-imidazolecarboxamide => 1-(5'-Phosphoribosyl)-5-formamido-4-imidazolecarboxamide. 10-Formyltetrahydrofolate + 1-(5'-Phosphoribosyl)-5-amino-4-imidazolecarboxamide <=> Tetrahydrofolate + 1-(5'-Phosphoribosyl)-5-formamido-4-imidazolecarboxamide (R04560, EC 2.1.2.3). Catalysed by phosphoribosylaminoimidazolecarboxamide formyltransferase / IMP cyclohydrolase: purH (D3880_19925).
11. 1-(5'-Phosphoribosyl)-5-formamido-4-imidazolecarboxamide <=> IMP. IMP + H2O <=> 1-(5'-Phosphoribosyl)-5-formamido-4-imidazolecarboxamide (R01127, EC 3.5.4.10). Catalysed by phosphoribosylaminoimidazolecarboxamide formyltransferase / IMP cyclohydrolase: purH.

## Adenine ribonucleotide degradation, AMP => Urate (module M00958, complete in this genome)
1. AMP => IMP. Reaction R00181.
2. IMP => Inosine. IMP + H2O <=> Inosine + Orthophosphate (R01126, EC 3.1.3.5, 3.1.3.-). Catalysed by 5'-nucleotidase: D3880_09920; 5'/3'-nucleotidase: surE (D3880_06775), D3880_17165; GMP/IMP 5'-nucleotidase: D3880_21060.
3. From the substrate of step 1: AMP => Adenosine. AMP + H2O <=> Adenosine + Orthophosphate (R00183, EC 3.1.3.5). Catalysed by 5'-nucleotidase: D3880_09920; 5'/3'-nucleotidase: surE, D3880_17165.
4. Adenosine => Inosine. Adenosine + H2O <=> Inosine + Ammonia (R01560, EC 3.5.4.4). Catalysed by purine-nucleoside/S-methyl-5'-thioadenosine phosphorylase / adenosine deaminase: pgeF (D3880_18940).
5. Inosine <=> Hypoxanthine. Inosine + Orthophosphate <=> Hypoxanthine + alpha-D-Ribose 1-phosphate (R01863, EC 2.4.2.1). Catalysed by purine-nucleoside/S-methyl-5'-thioadenosine phosphorylase / adenosine deaminase: pgeF; purine/pyrimidine-nucleoside phosphorylase: D3880_13730.
6. Hypoxanthine => Xanthine. Hypoxanthine + NAD+ + H2O <=> Xanthine + NADH + H+ (R01768, EC 1.17.1.4). Catalysed by xanthine dehydrogenase small subunit: xdhA (D3880_09495); xanthine dehydrogenase large subunit: xdhB (D3880_09490).
7. Xanthine => Urate. Xanthine + NAD+ + H2O <=> Urate + NADH + H+ (R02103, EC 1.17.1.4). Catalysed by xanthine dehydrogenase small subunit: xdhA; xanthine dehydrogenase large subunit: xdhB.

## Guanine ribonucleotide biosynthesis, IMP => GDP,GTP (module M00050, complete in this genome)
1. IMP => Xanthosine 5'-phosphate. IMP + NAD+ + H2O <=> Xanthosine 5'-phosphate + NADH + H+ (R01130, EC 1.1.1.205). Catalysed by IMP dehydrogenase: guaB (D3880_06060).
2. Xanthosine 5'-phosphate => GMP. ATP + Xanthosine 5'-phosphate + Ammonia <=> AMP + Diphosphate + GMP (R01230, EC 6.3.5.2). Catalysed by GMP synthase (glutamine-hydrolysing): D3880_06065. Alternatively: ATP + Xanthosine 5'-phosphate + L-Glutamine + H2O <=> AMP + Diphosphate + GMP + L-Glutamate (R01231, EC 6.3.5.2). Catalysed by GMP synthase (glutamine-hydrolysing): D3880_06065.
3. GMP <=> GDP. ATP + GMP <=> ADP + GDP (R00332, EC 2.7.4.8). Catalysed by guanylate kinase: D3880_21810.
4. GDP <=> GTP. ATP + GDP <=> ADP + GTP (R00330, EC 2.7.4.6). Catalysed by nucleoside-diphosphate kinase: D3880_05980.

## Adenine ribonucleotide biosynthesis, IMP => ADP,ATP (module M00049, complete in this genome)
1. IMP => N6-(1,2-Dicarboxyethyl)-AMP. GTP + IMP + L-Aspartate <=> GDP + Orthophosphate + N6-(1,2-Dicarboxyethyl)-AMP (R01135, EC 6.3.4.4). Catalysed by adenylosuccinate synthase: D3880_01940.
2. N6-(1,2-Dicarboxyethyl)-AMP => AMP. N6-(1,2-Dicarboxyethyl)-AMP <=> Fumarate + AMP (R01083, EC 4.3.2.2). Catalysed by adenylosuccinate lyase: D3880_12380.
3. AMP <=> ADP. ATP + AMP <=> 2 ADP (R00127, EC 2.7.4.3). Catalysed by adenylate kinase: D3880_06345.
4. ADP <=> ATP. ATP + NDP <=> ADP + Nucleoside triphosphate (R00331, EC 2.7.4.6). Catalysed by nucleoside-diphosphate kinase: D3880_05980.

## Deoxyribonucleotide biosynthesis, ADP/GDP/CDP/UDP => dATP/dGTP/dCTP/dUTP (module M00053, complete in this genome)
1. ADP => dADP. dADP + Thioredoxin disulfide + H2O <=> Thioredoxin + ADP (R02017, EC 1.17.4.1). Catalysed by ribonucleoside-diphosphate reductase alpha chain: D3880_00375, D3880_15750; ribonucleoside-diphosphate reductase beta chain: D3880_15755.
2. dADP <=> dATP. ATP + dADP <=> ADP + dATP (R01137, EC 2.7.4.6). Catalysed by nucleoside-diphosphate kinase: D3880_05980.
3. New starting compound: GDP => dGDP. dGDP + Thioredoxin disulfide + H2O <=> GDP + Thioredoxin (R02019, EC 1.17.4.1). Catalysed by ribonucleoside-diphosphate reductase alpha chain: D3880_00375, D3880_15750; ribonucleoside-diphosphate reductase beta chain: D3880_15755.
4. dGDP <=> dGTP. ATP + dGDP <=> ADP + dGTP (R01857, EC 2.7.4.6). Catalysed by nucleoside-diphosphate kinase: D3880_05980.
5. New starting compound: CDP => dCDP. dCDP + Thioredoxin disulfide + H2O <=> Thioredoxin + CDP (R02024, EC 1.17.4.1). Catalysed by ribonucleoside-diphosphate reductase alpha chain: D3880_00375, D3880_15750; ribonucleoside-diphosphate reductase beta chain: D3880_15755.
6. dCDP => dCTP. ATP + dCDP <=> ADP + dCTP (R02326, EC 2.7.4.6). Catalysed by nucleoside-diphosphate kinase: D3880_05980.
7. New starting compound: UDP => dUDP. dUDP + Thioredoxin disulfide + H2O <=> Thioredoxin + UDP (R02018, EC 1.17.4.1). Catalysed by ribonucleoside-diphosphate reductase alpha chain: D3880_00375, D3880_15750; ribonucleoside-diphosphate reductase beta chain: D3880_15755.
8. dUDP => dUTP. ATP + dUDP <=> ADP + dUTP (R02331, EC 2.7.4.6). Catalysed by nucleoside-diphosphate kinase: D3880_05980.

## Guanine ribonucleotide degradation, GMP => Urate (module M00959, complete in this genome)
1. GMP => Guanosine. GMP + H2O <=> Guanosine + Orthophosphate (R01227, EC 3.1.3.5, 3.1.3.-). Catalysed by 5'-nucleotidase: D3880_09920; 5'/3'-nucleotidase: surE, D3880_17165; GMP/IMP 5'-nucleotidase: D3880_21060.
2. Guanosine <=> Guanine. Guanosine + Orthophosphate <=> Guanine + alpha-D-Ribose 1-phosphate (R02147, EC 2.4.2.1). Catalysed by purine-nucleoside/S-methyl-5'-thioadenosine phosphorylase / adenosine deaminase: pgeF; purine/pyrimidine-nucleoside phosphorylase: D3880_13730.
3. Guanine => Xanthine. Guanine + H2O <=> Xanthine + Ammonia (R01676, EC 3.5.4.3). Catalysed by guanine deaminase: guaD (D3880_09480), D3880_12680, guaD (D3880_19680).
4. Xanthine => Urate. Reaction R02103 (xdhA, xdhB), as in step 7 of module M00958.

## Purine degradation, xanthine => urea (module M00546, partly present)
1. Xanthine => Urate. Reaction R02103 (xdhA, xdhB), as in step 7 of module M00958.
2. Urate => 5-Hydroxyisourate. Reaction R02106 or R09514.
3. 5-Hydroxyisourate => 5-Hydroxy-2-oxo-4-ureido-2,5-dihydro-1H-imidazole-5-carboxylate. 5-Hydroxyisourate + H2O <=> 5-Hydroxy-2-oxo-4-ureido-2,5-dihydro-1H-imidazole-5-carboxylate (R06601, EC 3.5.2.17). Catalysed by 5-hydroxyisourate hydrolase: uraH (D3880_09460).
4. 5-Hydroxy-2-oxo-4-ureido-2,5-dihydro-1H-imidazole-5-carboxylate => (S)-Allantoin. 5-Hydroxy-2-oxo-4-ureido-2,5-dihydro-1H-imidazole-5-carboxylate <=> (S)-Allantoin + CO2 (R06604, EC 4.1.1.97). Catalysed by 2-oxo-4-hydroxy-4-carboxy-5-ureidoimidazoline decarboxylase: uraD (D3880_09450).
5. (S)-Allantoin <=> Allantoate. (S)-Allantoin + H2O <=> Allantoate (R02425, EC 3.5.2.5). Catalysed by allantoinase: D3880_03955, puuE (D3880_09455).
6. Allantoate <=> Urea. Allantoate + H2O <=> (S)-Ureidoglycolate + Urea (R02422, EC 3.5.3.4). Catalysed by allantoicase: alc (D3880_09445).

## Further reactions
D-Ribose 5-phosphate => 5-Phospho-alpha-D-ribose 1-diphosphate. ATP + D-Ribose 5-phosphate <=> AMP + 5-Phospho-alpha-D-ribose 1-diphosphate (R01049, EC 2.7.6.1). Catalysed by ribose-phosphate pyrophosphokinase: D3880_04655.
1-(5'-Phosphoribosyl)-5-amino-4-imidazolecarboxamide <=> 5-Amino-4-imidazolecarboxyamide. 1-(5'-Phosphoribosyl)-5-amino-4-imidazolecarboxamide + Diphosphate <=> 5-Amino-4-imidazolecarboxyamide + 5-Phospho-alpha-D-ribose 1-diphosphate (R04378, EC 2.4.2.7). Catalysed by adenine phosphoribosyltransferase: D3880_09725.
AMP => Adenine. AMP + H2O <=> Adenine + D-Ribose 5-phosphate (R00182, EC 3.2.2.4). Catalysed by AMP nucleosidase: amn (D3880_19395).
Adenine => Hypoxanthine. Adenine + H2O <=> Hypoxanthine + Ammonia (R01244, EC 3.5.4.2). Catalysed by adenine deaminase: D3880_03405.
Hypoxanthine => IMP. IMP + Diphosphate <=> Hypoxanthine + 5-Phospho-alpha-D-ribose 1-diphosphate (R01132, EC 2.4.2.8). Catalysed by hypoxanthine phosphoribosyltransferase: D3880_04750.
dAMP <=> dADP. ATP + dAMP <=> ADP + dADP (R01547, EC 2.7.4.3). Catalysed by adenylate kinase: D3880_06345.
dAMP <=> Deoxyadenosine. dAMP + H2O <=> Deoxyadenosine + Orthophosphate (R02088, EC 3.1.3.5). Catalysed by 5'-nucleotidase: D3880_09920; 5'/3'-nucleotidase: surE, D3880_17165.
AMP <=> Adenine. AMP + Diphosphate <=> Adenine + 5-Phospho-alpha-D-ribose 1-diphosphate (R00190, EC 2.4.2.7). Catalysed by adenine phosphoribosyltransferase: D3880_09725.
Adenosine <=> Adenine. Adenosine + Orthophosphate <=> Adenine + alpha-D-Ribose 1-phosphate (R01561, EC 2.4.2.1). Catalysed by purine-nucleoside/S-methyl-5'-thioadenosine phosphorylase / adenosine deaminase: pgeF; purine/pyrimidine-nucleoside phosphorylase: D3880_13730.
Xanthine => Xanthosine 5'-phosphate. Xanthosine 5'-phosphate + Diphosphate <=> Xanthine + 5-Phospho-alpha-D-ribose 1-diphosphate (R02142, EC 2.4.2.22, 2.4.2.8). Catalysed by hypoxanthine phosphoribosyltransferase: D3880_04750; xanthine phosphoribosyltransferase: D3880_21675.
Xanthosine 5'-phosphate => Xanthosine. Xanthosine 5'-phosphate + H2O <=> Xanthosine + Orthophosphate (R02719, EC 3.1.3.5). Catalysed by 5'-nucleotidase: D3880_09920; 5'/3'-nucleotidase: surE, D3880_17165.
Xanthosine <=> Xanthine. Xanthosine + Orthophosphate <=> Xanthine + alpha-D-Ribose 1-phosphate (R02297, EC 2.4.2.1). Catalysed by purine/pyrimidine-nucleoside phosphorylase: D3880_13730.
(S)-Ureidoglycolate <=> Urea + Glyoxylate. (S)-Ureidoglycolate <=> Glyoxylate + Urea (R00776, EC 4.3.2.3). Catalysed by ureidoglycolate lyase: D3880_09440.
Urea => HCO3- + Ammonia. Urea + 2 H2O <=> HCO3- + 2 Ammonia (R13420, EC 3.5.1.5). Catalysed by urease subunit alpha: ureC (D3880_19985); urease subunit beta: D3880_19980; urease subunit gamma: D3880_19975.
Carbamoyl phosphate => HCO3- + Ammonia. ATP + Ammonia + HCO3- <=> ADP + Carbamoyl phosphate + H2O (R00150, EC 2.7.2.2). Catalysed by carbamate kinase: arcC (D3880_21040).
P1,P4-Bis(5'-adenosyl)tetraphosphate => ADP. P1,P4-Bis(5'-adenosyl)tetraphosphate + H2O <=> 2 ADP (R00125, EC 3.6.1.41). Catalysed by bis(5'-nucleosyl)-tetraphosphatase (symmetrical): D3880_02485.
ATP => AMP. ATP + H2O <=> AMP + Diphosphate (R00087, EC 3.6.1.9). Catalysed by nucleoside triphosphate diphosphatase: D3880_07045.
ATP => 3',5'-Cyclic AMP. ATP <=> 3',5'-Cyclic AMP + Diphosphate (R00089, EC 4.6.1.1). Catalysed by adenylate cyclase: D3880_15005; adenylate cyclase, class 1: D3880_21525.
3',5'-Cyclic AMP => AMP. 3',5'-Cyclic AMP + H2O <=> AMP (R00191, EC 3.1.4.53). Catalysed by 3',5'-cyclic-AMP phosphodiesterase: D3880_20105.
Guanine => GMP. GMP + Diphosphate <=> Guanine + 5-Phospho-alpha-D-ribose 1-diphosphate (R01229, EC 2.4.2.22, 2.4.2.8). Catalysed by hypoxanthine phosphoribosyltransferase: D3880_04750; xanthine phosphoribosyltransferase: D3880_21675.
dGTP => dGMP. dGTP + H2O <=> dGMP + Diphosphate (R01855, EC 3.6.1.-). Catalysed by XTP/dITP diphosphohydrolase: rdgB (D3880_01415).
dGMP <=> Deoxyguanosine. dGMP + H2O <=> Deoxyguanosine + Orthophosphate (R01968, EC 3.1.3.5). Catalysed by 5'-nucleotidase: D3880_09920; 5'/3'-nucleotidase: surE, D3880_17165.
dGMP <=> dGDP. ATP + dGMP <=> ADP + dGDP (R02090, EC 2.7.4.8). Catalysed by guanylate kinase: D3880_21810.
N6-Succino-2-amino-2'-deoxyadenylate => dZMP. N6-Succino-2-amino-2'-deoxyadenylate <=> dZMP + Fumarate (R12851, EC 4.3.2.2). Catalysed by adenylosuccinate lyase: D3880_12380.
dZMP => dZDP. dZMP + ATP <=> dZDP + ADP (R12852, EC 2.7.4.8). Catalysed by guanylate kinase: D3880_21810.
dZDP => dZTP. dZDP + ATP <=> dZTP + ADP (R12853, EC 2.7.4.6). Catalysed by nucleoside-diphosphate kinase: D3880_05980.
dGTP => Deoxyguanosine. dGTP + H2O <=> Deoxyguanosine + Triphosphate (R01856, EC 3.1.5.1). Catalysed by dGTPase: D3880_14405.
GTP => GMP. GTP + H2O <=> GMP + Diphosphate (R00426, EC 3.6.1.9). Catalysed by nucleoside triphosphate diphosphatase: D3880_07045.
GTP => Guanosine 3'-diphosphate 5'-triphosphate. ATP + GTP <=> AMP + Guanosine 3'-diphosphate 5'-triphosphate (R00429, EC 2.7.6.5). Catalysed by GTP pyrophosphokinase: D3880_07040; GTP diphosphokinase / guanosine-3',5'-bis(diphosphate) 3'-diphosphatase: D3880_21820.
Guanosine 3'-diphosphate 5'-triphosphate <=> Guanosine 3',5'-bis(diphosphate). Guanosine 3'-diphosphate 5'-triphosphate + H2O <=> Guanosine 3',5'-bis(diphosphate) + Orthophosphate (R03409, EC 3.6.1.11, 3.6.1.40). Catalysed by exopolyphosphatase / guanosine-5'-triphosphate,3'-diphosphate pyrophosphatase: ppx (D3880_21380).
Guanosine 3',5'-bis(diphosphate) <=> GDP. Guanosine 3',5'-bis(diphosphate) + H2O <=> GDP + Diphosphate (R00336, EC 3.1.7.2). Catalysed by GTP diphosphokinase / guanosine-3',5'-bis(diphosphate) 3'-diphosphatase: D3880_21820.
GTP => 3',5'-Cyclic GMP. GTP <=> 3',5'-Cyclic GMP + Diphosphate (R00434, EC 4.6.1.1). Catalysed by adenylate cyclase: D3880_15005; adenylate cyclase, class 1: D3880_21525.
IDP <=> ITP. ATP + IDP <=> ADP + ITP (R00722, EC 2.7.4.6). Catalysed by nucleoside-diphosphate kinase: D3880_05980.
ITP => IMP. ITP + H2O <=> IMP + Diphosphate (R00720, EC 3.6.1.66). Catalysed by XTP/dITP diphosphohydrolase: rdgB; nucleoside triphosphate diphosphatase: D3880_07045.
ADP-ribose => D-Ribose 5-phosphate. ADP-ribose + H2O <=> AMP + D-Ribose 5-phosphate (R01054, EC 3.6.1.13, 3.6.1.-). Catalysed by ADP-ribose diphosphatase: D3880_20115; ADP compounds hydrolase: nudE (D3880_21055).
alpha-D-Ribose 1-phosphate <=> D-Ribose 5-phosphate (R01057, EC 5.4.2.2). Catalysed by phosphomannomutase / phosphoglucomutase: D3880_21765.
XTP => Xanthosine 5'-phosphate. XTP + H2O <=> Xanthosine 5'-phosphate + Diphosphate (R02720, EC 3.6.1.66). Catalysed by XTP/dITP diphosphohydrolase: rdgB.
dIDP <=> dITP. ATP + dIDP <=> ADP + dITP (R03530, EC 2.7.4.6). Catalysed by nucleoside-diphosphate kinase: D3880_05980.
dITP => 2'-Deoxyinosine 5'-phosphate. dITP + H2O <=> 2'-Deoxyinosine 5'-phosphate + Diphosphate (R03531, EC 3.6.1.66). Catalysed by XTP/dITP diphosphohydrolase: rdgB.
3'-AMP => Adenosine. 3'-AMP + H2O <=> Adenosine + Orthophosphate (R01562, EC 3.1.3.6). Catalysed by 5'/3'-nucleotidase: surE, D3880_17165.
Guanosine 3'-phosphate => Guanosine. Guanosine 3'-phosphate + H2O <=> Guanosine + Orthophosphate (R02148, EC 3.1.3.6). Catalysed by 5'/3'-nucleotidase: surE, D3880_17165.
Sulfate => Adenylyl sulfate. ATP + Sulfate <=> Diphosphate + Adenylyl sulfate (R00529, EC 2.7.7.4). Catalysed by bifunctional enzyme CysN/CysC: cysN (D3880_17260), cysN (D3880_18455); sulfate adenylyltransferase subunit 2: cysD (D3880_17255), cysD (D3880_18460).
Adenylyl sulfate => 3'-Phosphoadenylyl sulfate. ATP + Adenylyl sulfate <=> ADP + 3'-Phosphoadenylyl sulfate (R00509, EC 2.7.1.25). Catalysed by bifunctional enzyme CysN/CysC: cysN.

## Modules complete in this genome
De novo purine biosynthesis, PRPP + glutamine => IMP (M00048)
Adenine ribonucleotide biosynthesis, IMP => ADP,ATP (M00049)
Guanine ribonucleotide biosynthesis, IMP => GDP,GTP (M00050)
Deoxyribonucleotide biosynthesis, ADP/GDP/CDP/UDP => dATP/dGTP/dCTP/dUTP (M00053)
PRPP biosynthesis, ribose-5P => PRPP (M00005)
Guanine ribonucleotide degradation, GMP => Urate (M00959)
Adenine ribonucleotide degradation, AMP => Urate (M00958)
